XMP biosynthesis via de novo pathway in Planococcus plakortidis

Class: Purine metabolism. Proteins placed by automatic annotation (unreviewed entries).

Sub-pathway: XMP from IMP
Step 1 of 1: IMP dehydrogenase (EC 1.1.1.205). Genes: guaB (BBI15_11715, A0A1C7EBM5)
  IMP + NAD(+) + H2O = XMP + NADH + H(+) [RHEA:11708]
